# Weissella cibaria CMS3

Carbohydrate-active enzymes of this genome, by CAZy family (locus or protein name [GenBank protein]).
Taxonomy ID: 137591
Lineage: cellular organisms; Bacteria; Bacillati; Bacillota; Bacilli; Lactobacillales; Lactobacillaceae; Weissella
Glycoside Hydrolases (GH) in 28 proteins; GlycosylTransferases (GT) in 34 proteins; Carbohydrate Esterases (CE) in 1 proteins; Carbohydrate-Binding Modules (CBM) in 10 proteins

GH1
  AUC62_02115 (Bgla_4) [APU66023.1]
  AUC62_02026 (BglB) [APU65942.1]
  AUC62_00074 (Bglh_1) [APU64081.1]
  AUC62_00823 (Bgla_1) [APU64793.1]
  AUC62_01803 (Bglh_2) [APU65734.1]
  AUC62_02199 (Bglh_4) (fragment) [APU66097.1]
  AUC62_01198 (Bgla_3) [APU65146.1]
  AUC62_02116 (Bgla_5) [APU66024.1]
  AUC62_00826 (Bgla_2) [APU64796.1]
  AUC62_02198 (Bglh_3) (fragment) [APU66096.1]
GH2
  AUC62_01208 (LacL) [APU65156.1]
GH3
  AUC62_00523 (Xyl3A) [APU64514.1]
GH8
  AUC62_00258 [APU64260.1]
GH13
  AUC62_00458 (MalL) [APU64451.1]
  AUC62_02161 (ApU) (fragment) [APU66059.1]
GH25
  AUC62_01343 (Toxa_4) [APU65291.1]
GH31
  AUC62_02046 (YicI) [APU65962.1]
GH32
  AUC62_01042 (ScrB) [APU64991.1]
GH43
  AUC62_00236 [APU64238.1]
GH43+CBM91
  AUC62_02181 (XynB) [APU66079.1]
GH65
  AUC62_01756 (MalP) [APU65690.1]
GH70
  AUC62_01121 (GtfC) [APU65070.1]
GH73
  AUC62_01140 [APU65089.1]
  AUC62_00678 (Lytg_1) [APU64649.1]
  AUC62_01333 (Lytg_2) [APU65281.1]
GH170
  AUC62_02171 [APU66069.1]
GHnc
  AUC62_01324 [APU65272.1]
GT2
  AUC62_01328 [APU65276.1]
  AUC62_00274 (Epsj_3) [APU64276.1]
  AUC62_00271 (Epsj_2) [APU64273.1]
  AUC62_01331 (CsbB) [APU65279.1]
  AUC62_00730 (Pgac_2) [APU64701.1]
  AUC62_01293 (Epsh_2) [APU65241.1]
  AUC62_01329 (Glft1) [APU65277.1]
  AUC62_00272 (WbbD) [APU64274.1]
  AUC62_00257 (Pgac_1) [APU64259.1]
  AUC62_01290 (Epsj_4) [APU65238.1]
  AUC62_00269 (Epsj_1) [APU64271.1]
  AUC62_02122 (Epsj_5) [APU66030.1]
  AUC62_00273 (Epsh_1) [APU64275.1]
  AUC62_00185 [APU64192.1]
GT4
  AUC62_01582 (MgS) [APU65517.1]
  AUC62_02079 (Tage_3) [APU65987.1]
  AUC62_01581 (CpoA) [APU65516.1]
  AUC62_01784 (Gtf1_4) [APU65715.1]
  AUC62_02080 (Gtf1_5) [APU65988.1]
  AUC62_00779 (Tage_1) [APU64750.1]
  AUC62_01295 (EpsD) [APU65243.1]
  AUC62_00589 (Gtf1_1) [APU64579.1]
  AUC62_02017 (PglH) [APU65933.1]
  AUC62_01786 (Tage_2) [APU65717.1]
GT5
  AUC62_02163 (GlgA) [APU66061.1]
GT28
  AUC62_00743 (MurG) [APU64714.1]
GT35
  AUC62_02162 (GlgP) [APU66060.1]
GT51
  AUC62_01157 (Pona_2) [APU65105.1]
  AUC62_00091 (Pona_1) [APU64098.1]
  AUC62_01383 (PbpF) [APU65331.1]
GT111
  AUC62_01337 [APU65285.1]
GT113
  AUC62_01782 (WbbI) [APU65713.1]
GT119
  AUC62_01106 (FtsW) [APU65055.1]
  AUC62_01898 (RodA) [APU65819.1]
CE9
  AUC62_01888 (NagA) [APU65810.1]
CBM48+GH13
  AUC62_02166 (GlgB) [APU66064.1]
CBM50
  AUC62_00689 (Isaa_1) [APU64660.1]
  AUC62_00804 (MepH) [APU64775.1]
  AUC62_00510 [APU64502.1]
  AUC62_00508 [APU64500.1]
  AUC62_01670 (Isaa_3) [APU65605.1]
  AUC62_00509 [APU64501.1]
  AUC62_01363 (Isaa_2) [APU65311.1]
CBM50+CBM50
  AUC62_00482 (Sle1) [APU64474.1]